One subsystem of EMBL GEMs Pseudopelagicola gijangensis DSM 100564, a genome-scale metabolic model of Pseudopelagicola gijangensis DSM 100564: 7 reactions and 3 genes.
The model file names no subsystems; reactions are grouped by the subsystem or pathway that their identifiers have in BiGG, VMH, KEGG or MetaCyc, so a group may be only a fragment of its pathway.

reaction | equation | compartment | EC | gene rule | PMID
Aldehyde dehydrogenase  propanal  NAD | H2O + NAD+ + Propanal → 2 H+ + NADH + Propionate (n-C3:0) | cytosol | - | WP_073248748.1 | -
Aldehyde dehydrogenase  aminoacetaldehyde  NAD | H2O + NAD+ + Aminoacetaldehyde → Glycine + H+ + NADH | cytosol | - | WP_073248748.1 | -
FORAMD | H2O + Formamide → Formate + Ammonium | cytosol | 3.5.1.49 | WP_073248678.1 | -
Glyoxalate carboligase | 2 Glyoxylate + H+ → CO2 + 2 Hydroxy 3 oxopropanoate | cytosol | 4.1.1.47 | - | -
2 hydroxy 3 oxopropionate reductase  NAD | (R)-Glycerate + NAD+ ⇌ H+ + NADH + 2 Hydroxy 3 oxopropanoate | cytosol | 1.1.1, 1.1.1.60 | WP_073255796.1 | -
Inositol catabolic reactions  lumped | ATP + 2-Inosose → ADP + Dihydroxyacetone phosphate + 2 H+ + Malonate semialdehyde | cytosol | - | - | -
Methyl cis aconitase | 2-Methylcitrate ⇌ Methylisocitrate | cytosol | - | - | -

Genes: WP_073248748.1, WP_073248678.1, WP_073255796.1

Subsystem: Carbohydrates and related molecules